Organism: Bifidobacterium actinocoloniiforme DSM 22766. Proteins placed by automatic annotation (unreviewed entries).

Member: UDP-glucose 4-epimerase (EC 5.1.3.2). Genes: BACT_1153 (A0A086Z1P9)
  UDP-alpha-D-glucose = UDP-alpha-D-galactose [RHEA:22168]
Other members. Genes: BACT_0345 (A0A086YZE5)

Pathway: galactose metabolism (carbohydrate metabolism) in Bifidobacterium actinocoloniiforme DSM 22766.
